ABC transporters - Epinephelus lanceolatus (giant grouper)
KEGG pathway ely02010
Organism: Epinephelus lanceolatus (giant grouper) (Eukaryotes > Animals > Fishes > other Teleostei)
The steps and any description are KEGG's general ones. This genome's genes are matched to them by orthology.
Class: Environmental Information Processing > Membrane transport

Genes
cftr (117262674): cystic fibrosis transmembrane conductance regulator [K05031; EC 5.6.1.6]
abcc8 (117261702): ATP-binding cassette sub-family C member 8 isoform X4 [K05032]
abcc9 (117249404): ATP-binding cassette sub-family C member 9 isoform X1 [K05033]
117246311: phospholipid-transporting ATPase ABCA1 isoform X2 [K05641]
abca7 (117253983): ATP-binding cassette, sub-family A (ABC1), member 7 isoform X1 [K05641]
117255906: phospholipid-transporting ATPase ABCA1-like isoform X1 [K05641]
abca1b (117259820): phospholipid-transporting ATPase ABCA1b isoform X1 [K05641]
abca2 (117252651): ATP-binding cassette sub-family A member 2 [K05642]
abca3b (117268486): phospholipid-transporting ATPase ABCA3 [K05643]
abca4a (117264703): retinal-specific phospholipid-transporting ATPase ABCA4a isoform X1 [K05644]
117272330: retinal-specific phospholipid-transporting ATPase ABCA4-like isoform X1 [K05644]
abca12 (117251263): uncharacterized protein abca12 [K05646]
abca5 (117247080): cholesterol transporter ABCA5 isoform X1 [K05648]
tap1 (117265256): antigen peptide transporter 1 [K05653; EC 7.4.2.14]
tap2a (117263298): antigen peptide transporter 2a [K05654; EC 7.4.2.14]
abcb8 (117271378): mitochondrial potassium channel ATP-binding subunit [K05655]
abcb9 (117252058): ABC-type oligopeptide transporter ABCB9 isoform X1 [K05656]
abcb10 (117257625): ATP-binding cassette sub-family B member 10, mitochondrial [K05657]
abcb4 (117265857): ATP-dependent translocase ABCB1 [K05658; EC 7.6.2.2]
abcb6a (117250170): ATP-binding cassette sub-family B member 6 [K05661]
abcb6b (117251604): ATP-binding cassette sub-family B member 6 [K05661]
abcb7 (117260789): iron-sulfur clusters transporter ABCB7, mitochondrial [K05662]
abcb11a (117248393): bile salt export pump [K05664]
117249743: bile salt export pump-like [K05664]
abcc6a (117255728): multidrug resistance-associated protein 1 [K05665; EC 7.6.2.3]
117265948: multidrug resistance-associated protein 1-like isoform X1 [K05665; EC 7.6.2.3]
abcc1 (117268299): multidrug resistance-associated protein 1 [K05665; EC 7.6.2.3]
abcc2 (117248172): ATP-binding cassette sub-family C member 2 [K05666]
abcc3 (117247670): ATP-binding cassette sub-family C member 3 isoform X1 [K05667]
abcc5 (117259268): ATP-binding cassette sub-family C member 5 isoform X1 [K05668]
117261038: ATP-binding cassette sub-family C member 5 [K05668]
117252790: ATP-binding cassette sub-family C member 12-like [K05672]
abcc12 (117256722): ATP-binding cassette sub-family C member 12 [K05672]
abcc4 (117250036): ATP-binding cassette sub-family C member 4 [K05673]
117250037: ATP-binding cassette sub-family C member 4-like isoform X1 [K05673]
117251802: ATP-binding cassette sub-family C member 4-like [K05673]
abcc10 (117255587): ATP-binding cassette sub-family C member 10 [K05674]
abcd1 (117257984): ATP-binding cassette sub-family D member 1 [K05675; EC 7.6.2.4]
abcd2 (117249185): ATP-binding cassette, sub-family D (ALD), member 2 [K05676; EC 7.6.2.4]
117264993: ATP-binding cassette sub-family D member 3 isoform X1 [K05677; EC 7.6.2.4]
abcd4 (117270693): lysosomal cobalamin transporter ABCD4 isoform X1 [K05678; EC 7.6.2.8]
abcg1 (117259311): ATP-binding cassette sub-family G member 1 [K05679]
abcg4a (117247025): ATP-binding cassette sub-family G member 4 isoform X2 [K05680]
117260076: ATP-binding cassette sub-family G member 4-like [K05680]
abcg2a (117245844): broad substrate specificity ATP-binding cassette transporter ABCG2 [K05681]
abcg2d (117255383): broad substrate specificity ATP-binding cassette transporter ABCG2d [K05681]
abcg2b (117256070): broad substrate specificity ATP-binding cassette transporter ABCG2b isoform X1 [K05681]
abcg5 (117248405): ATP-binding cassette sub-family G member 5 [K05683]
abcg8 (117248404): ATP-binding cassette sub-family G member 8 [K05684]
